Guanine degradation in Mesorhizobium temperatum

Class: Purine metabolism. Proteins placed by automatic annotation (unreviewed entries).

Sub-pathway: xanthine from guanine
Step 1 of 1: guanine deaminase (EC 3.5.4.3). Genes: guaD (CIT26_18540, A0A271LIQ9)
  guanine + H2O + H(+) = xanthine + NH4(+) [RHEA:14665]
